Cell cycle organisation > cytokinesis > phragmoplast microtubule organization > microtubule plus-end-tracking protein (EB1)
Acer truncatum, MapMan bin assignment (PLAZA 5.0)

Identifier: 13.4.3.1
Parent bin: Cell cycle organisation > cytokinesis > phragmoplast microtubule organization

Genes assigned to this bin (3):
- Atru.chr3.254
- Atru.chr9.2272
- Atru.chr9.2278
